Heme O biosynthesis in Amycolatopsis dendrobii

Class: Porphyrin-containing compound metabolism. Proteins placed by automatic annotation (unreviewed entries).

Sub-pathway: heme O from protoheme
Step 1 of 1: heme o synthase (EC 2.5.1.141). Genes: ctaB (H4281_40420, A0A7W3W652)
  heme b + (2E,6E)-farnesyl diphosphate + H2O = Fe(II)-heme o + diphosphate [RHEA:28070]
